Glyoxylate and dicarboxylate metabolism in Chromobacterium subtsugae PRAA4 1
Subsystem of EMBL GEMs Chromobacterium subtsugae PRAA4 1, a genome-scale metabolic model of Chromobacterium subtsugae PRAA4 1. It holds 3 reactions and 3 genes.
The model file names no subsystems; reactions are grouped by the subsystem or pathway that their identifiers have in BiGG, VMH, KEGG or MetaCyc, so a group may be only a fragment of its pathway.

1. Glycolate oxidase, EC 1.1.3.15
   Glycolate + O2 => Glyoxylate + Hydrogen peroxide  (cytosol)
   Genes: WP_065201921.1

2. Glyoxylate oxidase
   Glyoxylate + H2O + Nicotinamide adenine dinucleotide => 2 H+ + Nicotinamide adenine dinucleotide - reduced + Oxalate  (cytosol)
   Genes: adh

3. Glycine oxidase, EC 1.4.3.19, 1.4.3.3
   Glycine + H2O + O2 => Glyoxylate + Hydrogen peroxide + Ammonium  (cytosol)
   Genes: hcnC